EMBL GEMs Campylobacter mucosalis DSM 21682: Transport, extracellular
Organism: Campylobacter mucosalis DSM 21682
35 reactions and 12 genes.
The model file names no subsystems; reactions are grouped by the subsystem or pathway that their identifiers have in BiGG, VMH, KEGG or MetaCyc, so a group may be only a fragment of its pathway.

reaction | equation | compartment | EC | gene rule | PMID
ACALDt: Acetaldehyde reversible transport | Acetaldehyde [extracellular space] <=> Acetaldehyde [cytosol] | several | - | none (spontaneous) | -
ALAt2r: L alanine reversible transport via proton symport | L-Alanine [extracellular space] + H+ [extracellular space] <=> L-Alanine [cytosol] + H+ [cytosol] | several | - | WP_034970134.1 | -
ASPt2_2: Aspartate transport via proton symport (2 H) | L-Aspartate [extracellular space] + 2 H+ [extracellular space] => L-Aspartate [cytosol] + 2 H+ [cytosol] | several | - | WP_034969674.1 | -
ASPt2_3: L-asparate transport via proton symport (3 H) | L-Aspartate [extracellular space] + 3 H+ [extracellular space] => L-Aspartate [cytosol] + 3 H+ [cytosol] | several | - | WP_034970136.1 | -
BUTt2r: Butyrate transport via proton symport, reversible | Butyrate (n-C4:0) [extracellular space] + H+ [extracellular space] <=> Butyrate (n-C4:0) [cytosol] + H+ [cytosol] | several | - | - | -
CHLt2: Choline transport via proton symport | Choline [extracellular space] + H+ [extracellular space] <=> Choline [cytosol] + H+ [cytosol] | several | - | WP_034969725.1 | -
CO2t: CO2 transporter via diffusion | CO2 [extracellular space] <=> CO2 [cytosol] | several | - | none (spontaneous) | -
FUMt2_2: Fumarate transport via proton symport (2 H) | Fumarate [extracellular space] + 2 H+ [extracellular space] => Fumarate [cytosol] + 2 H+ [cytosol] | several | - | WP_034969674.1 | -
FUMt2_3: Fumarate transport via proton symport (3 H) | Fumarate [extracellular space] + 3 H+ [extracellular space] => Fumarate [cytosol] + 3 H+ [cytosol] | several | - | WP_034968468.1 or WP_034970136.1 | -
GLYCt: Glycerol transport via channel | Glycerol [cytosol] <=> Glycerol [extracellular space] | several | - | - | -
GLYt2r: Glycine reversible transport via proton symport | Glycine [extracellular space] + H+ [extracellular space] <=> Glycine [cytosol] + H+ [cytosol] | several | - | WP_034970134.1 | -
H2Ot: H2O transport via diffusion | H2O [extracellular space] <=> H2O [cytosol] | several | - | none (spontaneous) | -
H2St | Hydrogen sulfide [extracellular space] <=> Hydrogen sulfide [cytosol] | several | - | none (spontaneous) | -
HYXNt: Hypoxanthine transport | Hypoxanthine [extracellular space] <=> Hypoxanthine [cytosol] | several | - | - | -
Kt2r: Potassium reversible transport  via proton symport | H+ [extracellular space] + Potassium [extracellular space] => H+ [cytosol] + Potassium [cytosol] | several | - | WP_034967562.1 | -
L_LACt2r: L lactate reversible transport via proton symport | H+ [extracellular space] + L-Lactate [extracellular space] <=> H+ [cytosol] + L-Lactate [cytosol] | several | - | - | -
MALt2_2: Malate transport via proton symport (2 H) | 2 H+ [extracellular space] + L-Malate [extracellular space] => 2 H+ [cytosol] + L-Malate [cytosol] | several | - | WP_034969674.1 | -
MALt2_3: Malate transport via proton symport (3 H) | 3 H+ [extracellular space] + L-Malate [extracellular space] => 3 H+ [cytosol] + L-Malate [cytosol] | several | - | WP_034970136.1 | -
MEOHt2: Methanol diffusion | Methanol [extracellular space] <=> Methanol [cytosol] | several | - | - | -
NACt: Nicotinic acid transport | Nicotinate [extracellular space] => Nicotinate [cytosol] | several | - | - | -
NAt3_1: Sodium proton antiporter  HNA is 11 | Sodium [cytosol] + H+ [extracellular space] => H+ [cytosol] + Sodium [extracellular space] | several | - | WP_034967903.1 | -
NAt3_15: Sodium proton antiporter (H:NA is 1.5) | 2 Sodium [cytosol] + 3 H+ [extracellular space] => 3 H+ [cytosol] + 2 Sodium [extracellular space] | several | - | WP_034969936.1 | -
NH4t: Ammonia reversible transport | Ammonium [extracellular space] <=> Ammonium [cytosol] | several | - | none (spontaneous) | -
NMNP: NMN permease | NMN [extracellular space] => NMN [cytosol] | several | - | - | -
O2t: O2 transport  diffusion | O2 [extracellular space] <=> O2 [cytosol] | several | - | none (spontaneous) | -
PROt4: Na+/Proline-L symporter | Sodium [extracellular space] + L-Proline [extracellular space] => Sodium [cytosol] + L-Proline [cytosol] | several | - | WP_034969510.1 | -
SERt4: L-serine via sodium symport | Sodium [extracellular space] + L-Serine [extracellular space] => Sodium [cytosol] + L-Serine [cytosol] | several | - | WP_034969574.1 | -
SPMDt3: Spermidine transport out via proton antiport | Spermidine [cytosol] + H+ [extracellular space] => H+ [cytosol] + Spermidine [extracellular space] | several | - | WP_034968518.1 | -
SUCCt2_2: Succinate transport via proton symport (2 H) | 2 H+ [extracellular space] + Succinate [extracellular space] => 2 H+ [cytosol] + Succinate [cytosol] | several | - | WP_034969674.1 | -
SUCCt2r: Succinate transport via proton symport | H+ [extracellular space] + Succinate [extracellular space] <=> H+ [cytosol] + Succinate [cytosol] | several | - | WP_034969674.1 or WP_034970110.1 | -
SUCCt2_3: Succintate transport via proton symport (3 H) | 3 H+ [extracellular space] + Succinate [extracellular space] => 3 H+ [cytosol] + Succinate [cytosol] | several | - | WP_034970136.1 | -
THMt2: Thiamine transport in via proton symport | H+ [extracellular space] + Thiamin [extracellular space] => H+ [cytosol] + Thiamin [cytosol] | several | - | - | -
THRt4: L-threonine  via sodium symport | Sodium [extracellular space] + L-Threonine [extracellular space] => Sodium [cytosol] + L-Threonine [cytosol] | several | - | WP_034969574.1 | -
URAt: Uracil transport via facilated diffusion | Uracil [extracellular space] <=> Uracil [cytosol] | several | - | - | -
UREAt: Urea transport via facilitate diffusion | Urea [extracellular space] <=> Urea [cytosol] | several | - | - | -

Genes: WP_034970134.1, WP_034969674.1, WP_034970136.1, WP_034969725.1, WP_034968468.1, WP_034967562.1, WP_034967903.1, WP_034969936.1, WP_034969510.1, WP_034969574.1, WP_034968518.1, WP_034970110.1